Hopanoid biosynthesis in Thermomonospora curvata DSM 43183

Class: Secondary metabolite biosynthesis. Proteins placed by automatic annotation (unreviewed entries).

Other members. Genes: Tcur_2017 (D1ADX4)
